Organism: Halohasta litchfieldiae tADL, genome GCF_002788215.1 (Euryarchaeota); 13 of 21 orthologous groups of one pathway present.

- SUI1, Translation initiation factor 1 (eIF-1/SUI1) (COG0023): HALTADL_RS05625 (WP_089671196.1, 97 aa), HALTADL_RS17645 (WP_245708367.1, 98 aa)
- Efp, Translation elongation factor P (EF-P)/translation initiation factor 5A (eIF-5A) (COG0231): HALTADL_RS11050 (WP_089673702.1, 124 aa)
- InfA, Translation initiation factor IF-1 (COG0361): HALTADL_RS00020 (WP_089673939.1, 94 aa), HALTADL_RS16150 (WP_089673276.1, 94 aa)
- FusA, Translation elongation factor EF-G, a GTPase (COG0480): HALTADL_RS03170 (WP_089673660.1, 728 aa)
- InfB, Translation initiation factor IF-2, a GTPase (COG0532): HALTADL_RS02960 (WP_089672543.1, 595 aa)
- SUI2, Translation initiation factor 2, alpha subunit (eIF-2alpha) (COG1093): HALTADL_RS04525 (WP_089671653.1, 266 aa)
- GCD2, Translation initiation factor 2B subunit, eIF-2B alpha/beta/delta family (COG1184): HALTADL_RS00875 (WP_089671555.1, 324 aa), HALTADL_RS01105 (WP_089673260.1, 282 aa), HALTADL_RS01565 (WP_162551648.1, 407 aa), HALTADL_RS06610 (WP_245708496.1, 420 aa)
- eRF1, Peptide chain release factor 1 (eRF1) (COG1503): HALTADL_RS09535 (WP_089670529.1, 415 aa), HALTADL_RS11110 (WP_089673696.1, 301 aa)
- GCD7, Translation initiation factor 2, beta subunit (eIF-2beta)/eIF-5 N-terminal domain (COG1601): HALTADL_RS11420 (WP_089672384.1, 202 aa)
- TIF6, Translation initiation factor 6 (eIF-6) (COG1976): HALTADL_RS10710 (WP_089672901.1, 221 aa)
- EFB1, Translation elongation factor EF-1beta (COG2092): HALTADL_RS16950 (WP_089673751.1, 88 aa)
- TEF1, Translation elongation factor EF-1alpha (GTPase) (COG5256): HALTADL_RS03195 (WP_089673655.1, 421 aa)
- GCD11, Translation initiation factor 2, gamma subunit (eIF-2gamma, GTPase) (COG5257): HALTADL_RS16025 (WP_089671317.1, 409 aa)
Not found in this genome: TufA (COG0050), Pth (COG0193), PrfA (COG0216), Tsf (COG0264), InfC (COG0290), PrfB (COG1186), SelB (COG3276), PrfC (COG4108)

Pathway or system: Translation factors.
